Propanoate metabolism - Echinococcus granulosus (hydatid tapeworm)
KEGG pathway egl00640
Organism: Echinococcus granulosus (hydatid tapeworm) (Eukaryotes > Animals > other Protostomes > Flatworms)
Genes are placed on KEGG's reference pathway by orthology. The organism may not use every step.
Only part of this genome's gene assignments is listed here.
Class: Metabolism > Carbohydrate metabolism

[Reactions]
* Propanoyl-CoA => (S)-Methylmalonyl-CoA. ATP + Propanoyl-CoA + HCO3- <=> ADP + Orthophosphate + (S)-Methylmalonyl-CoA (R01859, EC 6.4.1.3). Catalysed by propionyl-CoA carboxylase alpha subunit: EGR_07238; propionyl-CoA carboxylase beta subunit: EGR_05890.
* Propanoyl-CoA <=> Propionyladenylate. Propionyladenylate + CoA <=> AMP + Propanoyl-CoA (R00926, EC 6.2.1.1). Catalysed by acetyl-CoA synthetase: EGR_07909.
* Propionyladenylate <=> Propanoate. ATP + Propanoate <=> Diphosphate + Propionyladenylate (R01354, EC 6.2.1.1). Catalysed by acetyl-CoA synthetase: EGR_07909.
* Enzyme N6-(dihydrolipoyl)lysine => Enzyme N6-(lipoyl)lysine. Enzyme N6-(dihydrolipoyl)lysine + NAD+ <=> Enzyme N6-(lipoyl)lysine + NADH + H+ (R07618, EC 1.8.1.4). Catalysed by dihydrolipoyl dehydrogenase: EGR_01706.
* Acetyl-CoA => Malonyl-CoA. ATP + Acetyl-CoA + HCO3- <=> ADP + Orthophosphate + Malonyl-CoA (R00742, EC 6.4.1.2). Catalysed by acetyl-CoA carboxylase / biotin carboxylase 1: EGR_09209.
* Succinate <=> Succinyl-CoA. GTP + Succinate + CoA <=> GDP + Orthophosphate + Succinyl-CoA (R00432, EC 6.2.1.4). Catalysed by succinyl-CoA synthetase alpha subunit: EGR_08424; succinyl-CoA synthetase beta subunit: EGR_07309, EGR_07916.
* 2-Hydroxybutanoic acid <=> 2-Oxobutanoate. 2-Hydroxybutanoic acid + NAD+ <=> 2-Oxobutanoate + NADH + H+ (R01000, EC 1.1.1.27). Catalysed by L-lactate dehydrogenase: EGR_01010, EGR_02865, EGR_03412, EGR_11159.
